UDP-α-D-glucose biosynthesis I

Organism: Manihot esculenta
Source: CassavaCyc enzyme list, placed on PMN pathways by enzyme name (computationally predicted pathway/genome database)

Identifier: PWY-7343
Synonyms: UDP-D-glucose biosynthesis
Pathway class: UDP-sugar Biosynthesis
Part of: sucrose biosynthesis I (from photosynthesis)
Evidence in the reference record: experimental

Summary (from the reference record of this pathway):
D-glucose is an extremely abundant monosaccharide that is used as an energy source in most organisms, from bacteria to humans. In humans D-glucose is the key source of energy, through aerobic respiration, but other organisms can also metabolize glucose by anaerobic respiration and fermentation. D-Glucose is also used as a precursor for the synthesis of several important substances, such as cellulose and chitin. Many organisms store glucose as an energy and carbon reserve in the form of polymers such as starch and glycogen. In addition, D-glucose is often added onto certain proteins and lipids through glycosylation, which is often critical for their functioning. The form of D-glucose used in biosynthesis is the activated sugar-nucleotide form, and usually the UDP-derived form UDP-α-D-glucose. This common activated form of glucose participates in a variety of enzymatic reactions in the cell, including the synthesis of many polysaccharaides (such as glycogen, starch, laminarin and cellulose), disaccharides (such as sucrose and α,α-trehalose) and a very large number of β-glucosides. It is also the starting molecule for the synthesis of many modified sugars that participate in the synthesis of surface polysaccharides such as the O-antigens of Gram-negative bacteria and the S-layer of Gram-positive bacteria (see superpathway of UDP-glucose-derived O-antigen building blocks biosynthesis). UDP-α-D-glucose can be converted by the enzyme EC 5.1.3.2, UDP-glucose 4-epimerase into UDP-α-D-galactose, which is a precursor for many polysaccharides on its own. It has been suggested that UDP-D-glucose can also act as an extracellular signaling molecule [PMID 12695547].

Reactions in order:
1. D-glucopyranose 6-phosphate <=> α-D-glucopyranose 1-phosphate (EC 5.4.2.2; PHOSPHOGLUCMUT-RXN)
   enzyme: phosphoglucomutase, encoded by Manes.10G046600, Manes.15G131800, Manes.17G079900, Manes.17G081000, Manes.06G141300, Manes.14G031100
2. α-D-glucopyranose 1-phosphate + UTP + H+ <=> UDP-α-D-glucose + diphosphate (EC 2.7.7.64, 2.7.7.9; GLUC1PURIDYLTRANS-RXN)
   no enzyme is linked to this step in the database

Genes (6): Manes.10G046600, Manes.15G131800, Manes.17G079900, Manes.17G081000, Manes.06G141300, Manes.14G031100
